Organism: Thermococcus chitonophagus. Proteins placed by automatic annotation (unreviewed entries).

Sub-pathway: adenosylcobalamin from cob(II)yrinate a,c-diamide
Step 7 of 7: adenosylcobinamide-GDP ribazoletransferase (EC 2.7.8.26). Genes: cobS (A3L04_10180, A0A2Z2NAQ0)
  alpha-ribazole + adenosylcob(III)inamide-GDP = adenosylcob(III)alamin + GMP + H(+) [RHEA:16049]
  alpha-ribazole 5'-phosphate + adenosylcob(III)inamide-GDP = adenosylcob(III)alamin 5'-phosphate + GMP + H(+) [RHEA:23560]

Not placed at a step:
Other members. Genes: cobD (A3L04_10160, A0A160VSN3), cobQ (A3L04_10190, A0A2Z2NDC9)

Pathway: adenosylcobalamin biosynthesis (cofactor biosynthesis) in Thermococcus chitonophagus.
